A KEGG organism pathway
Organism: Ixodes scapularis (black-legged tick) (Eukaryotes > Animals > other Arthropods > Chelicerates)
Projected from a reference pathway through KEGG orthologs, so not all of it need apply to this organism.

Reactions:
L-Glutamate => gamma-L-Glutamyl-L-cysteine. ATP + L-Glutamate + L-Cysteine <=> ADP + Orthophosphate + gamma-L-Glutamyl-L-cysteine (R00894, EC 6.3.2.2). Catalysed by glutamate---cysteine ligase catalytic subunit: Gclc (8050699).
Cys-Gly => Glycine + L-Cysteine. Cys-Gly + H2O <=> L-Cysteine + Glycine (R00899, EC 3.4.11.2). Catalysed by aminopeptidase N: 8053007.
RX + Glutathione => R-S-Glutathione. RX + Glutathione <=> Halide + R-S-Glutathione (R03522, EC 2.5.1.18). Catalysed by glutathione S-transferase: 115310878.
R-S-Cysteinylglycine => S-Substituted L-cysteine + Glycine. R-S-Cysteinylglycine + H2O <=> S-Substituted L-cysteine + Glycine (R04951, EC 3.4.11.2). Catalysed by aminopeptidase N: 8053007.
Glutathione => Glutathione disulfide. 2 Glutathione + ROOH <=> Glutathione disulfide + H2O + ROH (R12578, EC 1.11.1.27). Catalysed by peroxiredoxin 6: 115331138, 115331147.
Spermidine => Spermine. S-Adenosylmethioninamine + Spermidine <=> 5'-Methylthioadenosine + Spermine (R02869, EC 2.5.1.22). Catalysed by spermine synthase: Sms (8030447).
Tryparedoxin => Tryparedoxin disulfide. 2'-Deoxyribonucleoside diphosphate + Tryparedoxin disulfide + H2O <=> Ribonucleoside diphosphate + Tryparedoxin (R08363, EC 1.17.4.1). Catalysed by ribonucleoside-diphosphate reductase subunit M1: RnrL (8035592); ribonucleoside-diphosphate reductase subunit M2: RnrS (8027877).
Trypanothione => Trypanothione disulfide. 2'-Deoxyribonucleoside diphosphate + Trypanothione disulfide + H2O <=> Ribonucleoside diphosphate + Trypanothione (R08364, EC 1.17.4.1). Catalysed by ribonucleoside-diphosphate reductase subunit M1: RnrL; ribonucleoside-diphosphate reductase subunit M2: RnrS.
NADP+ => NADPH. Isocitrate + NADP+ <=> 2-Oxoglutarate + CO2 + NADPH + H+ (R00267, EC 1.1.1.42). Catalysed by isocitrate dehydrogenase: 8027821, 8033815, 8051027.
NADP+ => NADPH. 6-Phospho-D-gluconate + NADP+ <=> D-Ribulose 5-phosphate + CO2 + NADPH + H+ (R01528, EC 1.1.1.44). Catalysed by 6-phosphogluconate dehydrogenase: Pgd (8034678).
Putrescine => Spermidine. S-Adenosylmethioninamine + Putrescine <=> 5'-Methylthioadenosine + Spermidine (R01920, EC 2.5.1.16). Catalysed by spermidine synthase: SpdS (8053011).
Cadaverine => Aminopropylcadaverine. S-Adenosylmethioninamine + Cadaverine <=> 5'-Methylthioadenosine + Aminopropylcadaverine (R08359, EC 2.5.1.16). Catalysed by spermidine synthase: SpdS.

The pathway described above: Glutathione metabolism - Ixodes scapularis (black-legged tick)
KEGG pathway isc00480
Class: Metabolism > Metabolism of other amino acids
